Fatty acid biosynthesis in Microvirga thermotolerans

Class: Lipid metabolism. Proteins placed by automatic annotation (unreviewed entries).

Member: enoyl-[acyl-carrier-protein] reductase (NADH) (EC 1.3.1.9). Genes: fabI (GDR74_00375, A0A5P9JRU3), fabI (GDR74_06425, A0A5P9JXD2), fabI (GDR74_01065, A0A5P9K2R9)
  a 2,3-saturated acyl-[ACP] + NAD(+) = a (2E)-enoyl-[ACP] + NADH + H(+) [RHEA:10240]
Member: beta-ketoacyl-[acyl-carrier-protein] synthase III (EC 2.3.1.180). Genes: fabH (GDR74_10290, A0A5P9K2X1)
  malonyl-[ACP] + acetyl-CoA + H(+) = 3-oxobutanoyl-[ACP] + CO2 + CoA [RHEA:12080]
Member: 3-hydroxyacyl-[acyl-carrier-protein] dehydratase (EC 4.2.1.59); trans-2-decenoyl-[acyl-carrier-protein] isomerase (EC 5.3.3.14). Genes: fabA (GDR74_01055, A0A5P9JRC0)
  a (3R)-hydroxyacyl-[ACP] = a (2E)-enoyl-[ACP] + H2O [RHEA:13097]
  (3R)-hydroxydecanoyl-[ACP] = (2E)-decenoyl-[ACP] + H2O [RHEA:41860]
  (2E)-decenoyl-[ACP] = (3Z)-decenoyl-[ACP] [RHEA:23568]
Member: 3-oxoacyl-[acyl-carrier-protein] reductase (EC 1.1.1.100). Genes: fabG (GDR74_08145, A0A5P9JUB1)
  a (3R)-hydroxyacyl-[ACP] + NADP(+) = a 3-oxoacyl-[ACP] + NADPH + H(+) [RHEA:17397]
Member: beta-ketoacyl-[acyl-carrier-protein] synthase I (EC 2.3.1.41); beta-ketoacyl-[acyl-carrier-protein] synthase II (EC 2.3.1.179). Genes: fabF (GDR74_08155, A0A5P9JVI6)
  a fatty acyl-[ACP] + malonyl-[ACP] + H(+) = a 3-oxoacyl-[ACP] + holo-[ACP] + CO2 [RHEA:22836]
  (9Z)-hexadecenoyl-[ACP] + malonyl-[ACP] + H(+) = 3-oxo-(11Z)-octadecenoyl-[ACP] + holo-[ACP] + CO2 [RHEA:55040]
Other members. Genes: acpP (GDR74_08150, A0A5P9JWS9), accB (GDR74_08990, A0A5P9JY64)
